Organism: Burkholderia puraquae. Proteins placed by automatic annotation (unreviewed entries).

Sub-pathway: AMP from ADP
Step 1 of 1: adenylate kinase (EC 2.7.4.3). Genes: adk (B7G54_22380, A0A1X1PCY4)
  AMP + ATP = 2 ADP [RHEA:12973]

Sub-pathway: AMP from adenine
Step 1 of 1: adenine phosphoribosyltransferase (EC 2.4.2.7). Genes: apt (B7G54_29170, A0A1X1P9T0)
  AMP + diphosphate = 5-phospho-alpha-D-ribose 1-diphosphate + adenine [RHEA:16609]

Pathway: AMP biosynthesis via salvage pathway (purine metabolism) in Burkholderia puraquae.
